Protein modification > phosphorylation > CMGC protein kinase superfamily > protein kinase (DYRK)
Olea europaea, MapMan bin assignment (PLAZA 5.0)

Identifier: 18.4.3.3
Parent bin: Protein modification > phosphorylation > CMGC protein kinase superfamily

Genes assigned to this bin (10):
- Oeu012106.1
- Oeu023531.1
- Oeu033298.1
- Oeu025637.1
- Oeu058736.3
- Oeu028992.1
- Oeu019147.2
- Oeu023530.1
- Oeu057624.1
- Oeu023560.1
